Galactose metabolism in Gossypium aridum

Class: Carbohydrate metabolism. Proteins placed by automatic annotation (unreviewed entries).

Member: UDP-glucose 4-epimerase (EC 5.1.3.2). Genes: Goari_011721 (A0A7J8WY53), Goari_026273 (A0A7J8XC24), Goari_020887 (A0A7J8YE62)
  UDP-alpha-D-glucose = UDP-alpha-D-galactose [RHEA:22168]
